Glycolysis in Stomatobaculum F0698

Genome GCF_030644385.1 (Clostridia); 10 of 18 orthologous groups present.

- Pgi, Glucose-6-phosphate isomerase (COG0166; EC 5.3.1.9): QU660_RS09640 (WP_304946286.1, 451 aa)
  alpha-D-glucose 6-phosphate = beta-D-fructose 6-phosphate
- PfkA, 6-phosphofructokinase, ATP- or PPi-dependent (COG0205; EC 2.7.1.11;EC 2.7.1.90): QU660_RS02585 (WP_304946783.1, 324 aa), QU660_RS05715 (WP_304945585.1, 418 aa), QU660_RS08885 (WP_304947247.1, 353 aa)
  beta-D-fructose 6-phosphate + ATP = beta-D-fructose 1,6-bisphosphate + ADP + H(+); beta-D-fructose 6-phosphate + diphosphate = beta-D-fructose 1,6-bisphosphate + phosphate + H(+)
- RbsK, 6-phosphofructokinase, ribokinase family (COG0524; EC 2.7.1.11): QU660_RS01655 (WP_304946611.1, 322 aa), QU660_RS05650 (WP_304945572.1, 365 aa)
  beta-D-fructose 6-phosphate + ATP = beta-D-fructose 1,6-bisphosphate + ADP + H(+)
- Fba, Fructose bisphosphate aldolase, class II (COG0191; EC 4.1.2.13): QU660_RS00285 (WP_304946361.1, 312 aa), QU660_RS03720 (WP_304946988.1, 288 aa)
  beta-D-fructose 1,6-bisphosphate = D-glyceraldehyde 3-phosphate + dihydroxyacetone phosphate
- TpiA, Triosephosphate isomerase (COG0149; EC 5.3.1.1): QU660_RS08225 (WP_304946041.1, 250 aa)
  D-glyceraldehyde 3-phosphate = dihydroxyacetone phosphate
- GapA, Glyceraldehyde-3-phosphate dehydrogenase (COG0057; EC 1.2.1.12): QU660_RS08235 (WP_304946043.1, 341 aa)
  D-glyceraldehyde 3-phosphate + phosphate + NAD(+) = (2R)-3-phospho-glyceroyl phosphate + NADH + H(+)
- Pgk, 3-phosphoglycerate kinase (COG0126; EC 2.7.2.3): QU660_RS08230 (WP_304946042.1, 405 aa)
  (2R)-3-phosphoglycerate + ATP = (2R)-3-phospho-glyceroyl phosphate + ADP
- GpmA, Phosphoglycerate mutase, BPG-dependent (COG0588; EC 5.4.2.11): QU660_RS06030 (WP_304945645.1, 249 aa)
  (2R)-2-phosphoglycerate = (2R)-3-phosphoglycerate
- Eno, Enolase (COG0148; EC 4.2.1.11): QU660_RS05785 (WP_304947231.1, 430 aa)
  (2R)-2-phosphoglycerate = phosphoenolpyruvate + H2O
- PykF, Pyruvate kinase (COG0469; EC 2.7.1.40): QU660_RS05645 (WP_304945571.1, 471 aa)
  pyruvate + ATP = phosphoenolpyruvate + ADP + H(+)
Not found in this genome: Glk (COG0837), Hxk (COG5026), OxdD (COG2140), Pfk2 (COG4809), Fba1 (COG3588), FbaB (COG1830), GpmI (COG0696), ApgM (COG3635)
